UMP biosynthesis via de novo pathway in Hebeloma cylindrosporum

Class: Pyrimidine metabolism. Proteins placed by automatic annotation (unreviewed entries).

Sub-pathway: (S)-dihydroorotate from bicarbonate
Step 2 of 3: aspartate carbamoyltransferase (EC 2.1.3.2); carbamoyl-phosphate synthase (glutamine-hydrolyzing) (EC 6.3.5.5); carbamoyl-phosphate synthase (ammonia) (EC 6.3.4.16); glutaminase (EC 3.5.1.2). Genes: M413DRAFT_443283 (A0A0C3CJJ6)
  carbamoyl phosphate + L-aspartate = N-carbamoyl-L-aspartate + phosphate + H(+) [RHEA:20013]
  hydrogencarbonate + L-glutamine + 2 ATP + H2O = carbamoyl phosphate + L-glutamate + 2 ADP + phosphate + 2 H(+) [RHEA:18633]
  hydrogencarbonate + NH4(+) + 2 ATP = carbamoyl phosphate + 2 ADP + phosphate + 2 H(+) [RHEA:18029]
  L-glutamine + H2O = L-glutamate + NH4(+) [RHEA:15889]

Sub-pathway: orotate from (S)-dihydroorotate (quinone route)
Step 1 of 1: dihydroorotate dehydrogenase (quinone) (EC 1.3.5.2). Genes: M413DRAFT_25359 (A0A0C2YVC4)
  (S)-dihydroorotate + a quinone = orotate + a quinol [RHEA:30187]

Not placed at a step:
Other members. Genes: M413DRAFT_441147 (A0A0C2Y8E5), M413DRAFT_440939 (A0A0C2YY39), M413DRAFT_216654 (A0A0C3CV14), M413DRAFT_438469 (A0A0C3CZK6)
